Organism: Thomasclavelia ramosa DSM 1402. Proteins placed by automatic annotation (unreviewed entries).

Sub-pathway: L-valine from pyruvate
Step 1 of 4: acetolactate synthase (EC 2.2.1.6). Genes: ilvN (CLORAM_03172, B0N941), ilvB (CLORAM_03178, B0N947)
  2 pyruvate + H(+) = (2S)-2-acetolactate + CO2 [RHEA:25249]
Step 2 of 4: ketol-acid reductoisomerase (NADP(+)) (EC 1.1.1.86); ketol-acid reductoisomerase [NAD(P)(+)] (EC 1.1.1.383). Genes: ilvC (CLORAM_03173, B0N942)
  (2R)-2,3-dihydroxy-3-methylbutanoate + NADP(+) = (2S)-2-acetolactate + NADPH + H(+) [RHEA:22068]
  (2R,3R)-2,3-dihydroxy-3-methylpentanoate + NADP(+) = (S)-2-ethyl-2-hydroxy-3-oxobutanoate + NADPH + H(+) [RHEA:13493]
Step 3 of 4: dihydroxy-acid dehydratase (EC 4.2.1.9). Genes: ilvD (CLORAM_03177, B0N946)
  (2R)-2,3-dihydroxy-3-methylbutanoate = 3-methyl-2-oxobutanoate + H2O [RHEA:24809]
  (2R,3R)-2,3-dihydroxy-3-methylpentanoate = (S)-3-methyl-2-oxopentanoate + H2O [RHEA:27694]
Step 4 of 4: branched-chain-amino-acid transaminase (EC 2.6.1.42). Genes: ilvE (CLORAM_02009, B0N5U5)
  L-leucine + 2-oxoglutarate = 4-methyl-2-oxopentanoate + L-glutamate [RHEA:18321]
  L-valine + 2-oxoglutarate = 3-methyl-2-oxobutanoate + L-glutamate [RHEA:24813]
  L-isoleucine + 2-oxoglutarate = (S)-3-methyl-2-oxopentanoate + L-glutamate [RHEA:24801]

Pathway: L-valine biosynthesis (amino-acid biosynthesis) in Thomasclavelia ramosa DSM 1402.
